Protoporphyrin-IX biosynthesis in Hyalangium minutum

Class: Porphyrin-containing compound metabolism. Proteins placed by automatic annotation (unreviewed entries).

Sub-pathway: 5-aminolevulinate from L-glutamyl-tRNA(Glu)
Step 1 of 2: glutamyl-tRNA reductase (EC 1.2.1.70). Genes: hemA (DB31_1657, A0A085WAC6)
  (S)-4-amino-5-oxopentanoate + tRNA(Glu) + NADP(+) = L-glutamyl-tRNA(Glu) + NADPH + H(+) [RHEA:12344]
Step 2 of 2: glutamate-1-semialdehyde 2,1-aminomutase (EC 5.4.3.8). Genes: hemL (DB31_7368, A0A085WKB8)
  (S)-4-amino-5-oxopentanoate = 5-aminolevulinate [RHEA:14265]

Sub-pathway: coproporphyrinogen-III from 5-aminolevulinate
Step 1 of 4: porphobilinogen synthase (EC 4.2.1.24). Genes: DB31_9064 (A0A085WGN7)
  2 5-aminolevulinate = porphobilinogen + 2 H2O + H(+) [RHEA:24064]
Step 2 of 4: hydroxymethylbilane synthase (EC 2.5.1.61). Genes: hemC (DB31_1658, A0A085WAC7)
  4 porphobilinogen + H2O = hydroxymethylbilane + 4 NH4(+) [RHEA:13185]
Step 3 of 4: uroporphyrinogen-III synthase (EC 4.2.1.75). Genes: DB31_1664 (A0A085WAD3)
  hydroxymethylbilane = uroporphyrinogen III + H2O [RHEA:18965]
Step 4 of 4: uroporphyrinogen decarboxylase (EC 4.1.1.37). Genes: hemE (DB31_0716, A0A085WXP0)
  uroporphyrinogen III + 4 H(+) = coproporphyrinogen III + 4 CO2 [RHEA:19865]

Sub-pathway: protoporphyrinogen-IX from coproporphyrinogen-III (O2 route)
Step 1 of 1: coproporphyrinogen oxidase (EC 1.3.3.3). Genes: hemF (DB31_4740, A0A085VZG4)
  coproporphyrinogen III + O2 + 2 H(+) = protoporphyrinogen IX + 2 CO2 + 2 H2O [RHEA:18257]
